Alternate Carbon and Nitrogen source, Nucleotide Metabolism in Alcaligenes sp. CHO6
Subsystem of Alcaligenes sp. CHO6 (Dengtongchu/Genome-metabolic-model), a genome-scale metabolic model of Alcaligenes sp. CHO6. It holds 6 reactions and 5 genes.
The model file names no subsystems; reactions are grouped by the subsystem or pathway that their identifiers have in BiGG, VMH, KEGG or MetaCyc, so a group may be only a fragment of its pathway.

1. Beta ureidopropionase
   3-Ureidoisobutyrate + H2O + 2 H+ -> L-3-Amino-isobutanoate + CO2 + Ammonium  (cytosol)
   Genes: WP_165477514.1

2. Urate oxidase, EC 1.7.3.3
   H2O + O2 + Urate -> 5-Hydroxyisourate + Hydrogen peroxide + H+  (cytosol)
   Genes: WP_003805465.1

3. Hydroxyisourate hydrolase, EC 3.5.2.17
   5-Hydroxyisourate + H2O <-> 5-Hydroxy-2-oxo-4-ureido-2,5-dihydro-1H-imidazole-5-carboxylate  (cytosol)
   Genes: WP_003799293.1

4. 5-Hydroxy-2-oxo-4-ureido-2,5-dihydro-1H-imidazole-5-carboxylate decarboxylase, spontaneous
   5-Hydroxy-2-oxo-4-ureido-2,5-dihydro-1H-imidazole-5-carboxylate + H+ -> Allantoin + CO2  (cytosol)
   Genes: WP_003803856.1

5. Allantoin racemase
   Allantoin (alltn__R_c) <-> Allantoin (alltn_c)  (cytosol)
   Genes: WP_003804376.1

6. 2 oxo 4 hydroxy 4 carboxy 5 ureidoimidazoline decarboxylase  alltn R producing
   5-Hydroxy-2-oxo-4-ureido-2,5-dihydro-1H-imidazole-5-carboxylate + H+ -> Allantoin + CO2  (cytosol)
   Genes: none (spontaneous)